Organism: Marchantia polymorpha
Source: MapMan bin assignment (MapMan store resource 538)

Genes assigned to this bin (1):
- mapoly0032s0037

MapMan bin: Coenzyme metabolism > tetrahydrofolate metabolism > gamma-glutamyl hydrolase (GGH)
Identifier: 7.5.8
Parent bin: Coenzyme metabolism > tetrahydrofolate metabolism
